A KEGG organism pathway
Organism: Macrococcus bovicus (Prokaryotes > Bacteria > Bacilli > Macrococcus)
Derived from the reference map by orthology, which does not show that the pathway is active here.
Only part of this genome's gene assignments is listed here.

Interactions and regulation (reference wiring, genes placed by orthology)
  D-Glucose is linked to QSV55_05830 [crr] (relation type not given).
  QSV55_05830 [crr] is linked to D-Glucose 6-phosphate (relation type not given).
  pfkB is linked to beta-D-Fructose 1,6-bisphosphate (relation type not given).
  N-Acetyl-D-glucosamine is linked to nagE (relation type not given).
  nagE is linked to N-Acetyl-D-glucosamine 6-phosphate (relation type not given).
  Maltose/D-Glucose is linked to QSV55_05830 [crr] (relation type not given).
  QSV55_05830 [crr] is linked to Maltose 6'-phosphate/D-Glucose 6-phosphate (relation type not given).
  D-Glucose/D-Glucoside is linked to ptsG (relation type not given).
  ptsG is linked to D-Glucose 6-phosphate (relation type not given).
  Arbutin/Salicin/Cellobiose is linked to QSV55_05830 [crr] (relation type not given).
  QSV55_05830 [crr] is linked to Arbutin 6-phosphate/Salicin 6-phosphate/6-Phospho-beta-D-glucosyl-(1,4)-D-glucose (relation type not given).
  alpha,alpha-Trehalose is linked to the complex of treP + QSV55_05830 [crr] (relation type not given).
  The complex of treP + QSV55_05830 [crr] is linked to alpha,alpha'-Trehalose 6-phosphate (relation type not given).
  N-Acetylmuramate is linked to QSV55_05830 [crr] (relation type not given).
  QSV55_05830 [crr] is linked to N-Acetylmuramic acid 6-phosphate (relation type not given).
  Mannitol is linked to QSV55_02365 [cmtB] (relation type not given).
  QSV55_02365 [cmtB] is linked to D-Mannitol 1-phosphate (relation type not given).
  Cellobiose/Chitobiose is linked to celB (relation type not given).
  celB is linked to N,N'-Diacetylchitobiose 6'-phosphate/6-Phospho-beta-D-glucosyl-(1,4)-D-glucose (relation type not given).

Genes
  pfkB (QSV55_02855): 1-phosphofructokinase [K00882; EC 2.7.1.56]
  celB (QSV55_08825): cellobiose PTS system EIIC component [K02761]
  QSV55_05830: PTS glucose transporter subunit IIA [K02777; EC 2.7.1.-]
  QSV55_02365: PTS sugar transporter subunit IIA [K02798; EC 2.7.1.197]
  nagE (QSV55_04960): N-acetylglucosamine PTS system EIICBA or EIICB component [K02804; EC 2.7.1.193]
  treP (QSV55_11195): trehalose PTS system EIIBC or EIIBCA component [K02819; EC 2.7.1.201]
  ptsP (QSV55_04235): phosphoenolpyruvate-protein phosphotransferase (PTS system enzyme I) [K08483; EC 2.7.3.9]
  ptsG (QSV55_05625): glucose-specific PTS transporter subunit IIBC [K20118; EC 2.7.1.199]

Name of this pathway: Phosphotransferase system (PTS) - Macrococcus bovicus
KEGG pathway mboc02060
Class: Environmental Information Processing > Membrane transport

The phosphoenolpyruvate (PEP)-dependent phosphotransferase system (PTS) is a major mechanism used by bacteria for uptake of carbohydrates, particularly hexoses, hexitols, and disaccharides, where the source of energy is from PEP. The PTS consists of two general components, enzyme I (EI) and histidine phosphocarrier protein (HPr), and of membrane-bound sugar specific permeases (enzymes II). Each enzyme II (EII) complex consists of one or two hydrophobic integral membrane domains (domains C and D) and two hydrophilic domains (domains A and B). EII complexes may exist as distinct proteins or as a single multidomain protein. The PTS catalyzes the uptake of carbohydrates and their conversion into their respective phosphoesters during transport. There are four successive phosphoryl transfers in the PTS. Initial autophosphorylation of EI, using PEP as a substrate, is followed by transfer of the phosphoryl group from EI to HPr. EIIA catalyzes the self-phosphoryl transfer from HPr after which the phosphoryl group is transferred to histidine or cysteine residues of EIIB. The sugar is transported through the membrane-bound EIIC and is phosphorylated by the appropriate sugar-specific EIIB.
